Isopentenyl diphosphate biosynthesis via DXP pathway in Alistipes putredinis DSM 17216

Class: Isoprenoid biosynthesis. Proteins placed by automatic annotation (unreviewed entries).

Sub-pathway: isopentenyl diphosphate from 1-deoxy-D-xylulose 5-phosphate
Step 1 of 6: 1-deoxy-D-xylulose-5-phosphate reductoisomerase (EC 1.1.1.267). Genes: dxr (ALIPUT_00252, B0MT05)
  2-C-methyl-D-erythritol 4-phosphate + NADP(+) = 1-deoxy-D-xylulose 5-phosphate + NADPH + H(+) [RHEA:13717]
Step 2 of 6: 2-C-methyl-D-erythritol 4-phosphate cytidylyltransferase (EC 2.7.7.60). Genes: ispD (ALIPUT_01473, B0MWJ0)
  2-C-methyl-D-erythritol 4-phosphate + CTP + H(+) = 4-CDP-2-C-methyl-D-erythritol + diphosphate [RHEA:13429]
Step 3 of 6: 4-(cytidine 5'-diphospho)-2-C-methyl-D-erythritol kinase (EC 2.7.1.148). Genes: ispE (ALIPUT_01496, B0MWI5)
  4-CDP-2-C-methyl-D-erythritol + ATP = 4-CDP-2-C-methyl-D-erythritol 2-phosphate + ADP + H(+) [RHEA:18437]
Step 4 of 6: 2-C-methyl-D-erythritol 2,4-cyclodiphosphate synthase (EC 4.6.1.12). Genes: ispF (ALIPUT_00315, B0MSU3)
  4-CDP-2-C-methyl-D-erythritol 2-phosphate = 2-C-methyl-D-erythritol 2,4-cyclic diphosphate + CMP [RHEA:23864]
Step 5 of 6: (E)-4-hydroxy-3-methylbut-2-enyl-diphosphate synthase (flavodoxin) (EC 1.17.7.3). Genes: ispG (ALIPUT_02297, B0MYS9)
  (2E)-4-hydroxy-3-methylbut-2-enyl diphosphate + oxidized [flavodoxin] + H2O + 2 H(+) = 2-C-methyl-D-erythritol 2,4-cyclic diphosphate + reduced [flavodoxin] [RHEA:43604]
Step 6 of 6: 4-hydroxy-3-methylbut-2-enyl diphosphate reductase (EC 1.17.7.4). Genes: ispH (ALIPUT_02223, B0MYK7)
  dimethylallyl diphosphate + 2 oxidized [2Fe-2S]-[ferredoxin] + H2O = (2E)-4-hydroxy-3-methylbut-2-enyl diphosphate + 2 reduced [2Fe-2S]-[ferredoxin] + 2 H(+) [RHEA:24825]
  isopentenyl diphosphate + 2 oxidized [2Fe-2S]-[ferredoxin] + H2O = (2E)-4-hydroxy-3-methylbut-2-enyl diphosphate + 2 reduced [2Fe-2S]-[ferredoxin] + 2 H(+) [RHEA:24488]
